Purine nucleoside salvage in Streptomyces curacoi

Class: Purine metabolism. Proteins placed by automatic annotation (unreviewed entries).

Member: purine-nucleoside phosphorylase (EC 2.4.2.1). Genes: AQI70_24975 (A0A117P2S1)
  a purine D-ribonucleoside + phosphate = a purine nucleobase + alpha-D-ribose 1-phosphate [RHEA:19805]
Member: purine-nucleoside phosphorylase (EC 2.4.2.1). Genes: AQI70_17765 (A0A124H120)
  a purine 2'-deoxy-D-ribonucleoside + phosphate = a purine nucleobase + 2-deoxy-alpha-D-ribose 1-phosphate [RHEA:36431]
